Organism: Gluconobacter morbifer G707. Proteins placed by automatic annotation (unreviewed entries).

Sub-pathway: heme O from protoheme
Step 1 of 1: heme o synthase (EC 2.5.1.141). Genes: ctaB (GMO_05710, G6XGF6)
  heme b + (2E,6E)-farnesyl diphosphate + H2O = Fe(II)-heme o + diphosphate [RHEA:28070]

Pathway: heme O biosynthesis (porphyrin-containing compound metabolism) in Gluconobacter morbifer G707.
